Organism: Miscanthus sinensis
Source: MapMan bin assignment (PLAZA 5.0)

Genes assigned to this bin (2):
- Misin07G431300
- Misin08G225900

MapMan bin: Clade-specific metabolism > Brassicaceae > glucosinolate biosynthesis > methylthioalkylmalate isomerase heterodimer > small subunit
Identifier: 30.1.1.3.2
Parent bin: Clade-specific metabolism > Brassicaceae > glucosinolate biosynthesis > methylthioalkylmalate isomerase heterodimer
